MapMan bin: Solute transport > primary active transport > V-type ATPase complex > membrane V0 subcomplex > subunit e
Species: Schrenkiella parvula
Database: MapMan bin assignment (PLAZA 5.0)
Identifier: 24.1.1.1.4
Parent bin: Solute transport > primary active transport > V-type ATPase complex > membrane V0 subcomplex

Genes assigned to this bin (2):
- Sp6g17210
- Sp7g24710
